Gut microbiome atlas model msp_1332: genome-scale metabolic model of unclassified Christensenellaceae-Catabacteriaceae (metagenomic species pangenome msp_1332)
An automatically built model of a metagenomic species pangenome from the Human Gut Microbiome Atlas. It has no gene rules.

The model has 917 reactions, 996 metabolites and 0 genes. Metabolites by compartment: cytosol 878, boundary 117, extracellularC 1.
The model file names no subsystems; reactions are grouped by the subsystem or pathway that their identifiers have in BiGG, VMH, KEGG or MetaCyc, so a group may be only a fragment of its pathway.

Subsystems (reactions, genes):
- Reactions with no subsystem: 215, 0
- Transport: 128, 0
- Exchange and demand reactions: 109, 0
- Purine metabolism: 40, 0
- Pyrimidine metabolism: 34, 0
- Aminoacyl-tRNA biosynthesis: 17, 0
- Arginine and proline metabolism: 16, 0
- Glycolysis / Gluconeogenesis: 14, 0
- Cysteine and methionine metabolism: 13, 0
- Lysine biosynthesis: 13, 0
- Amino sugar and nucleotide sugar metabolism: 13, 0
- Glycine, serine and threonine metabolism: 12, 0
- Phenylalanine, tyrosine and tryptophan biosynthesis: 12, 0
- Porphyrin and chlorophyll metabolism: 11, 0
- Terpenoid backbone biosynthesis: 11, 0
- Fatty acid biosynthesis: 10, 0
- Drug metabolism - other enzymes: 10, 0
- Nicotinate and nicotinamide metabolism: 9, 0
- Pentose phosphate pathway: 9, 0
- Valine, leucine and isoleucine biosynthesis: 9, 0
- Pantothenate and CoA biosynthesis: 8, 0
- Starch and sucrose metabolism: 8, 0
- Alanine, aspartate and glutamate metabolism: 8, 0
- One carbon pool by folate: 7, 0
- Peptidoglycan biosynthesis: 7, 0
- Glyoxylate and dicarboxylate metabolism: 6, 0
- Thiamine metabolism: 6, 0
- Valine, leucine and isoleucine degradation: 6, 0
- Butanoate metabolism: 6, 0
- Fatty acid elongation: 6, 0
- Glutathione metabolism: 5, 0
- Glycerophospholipid metabolism: 5, 0
- Pyruvate metabolism: 4, 0
- Citrate cycle (TCA cycle): 4, 0
- Streptomycin biosynthesis: 4, 0
- Propanoate metabolism: 4, 0
- Tryptophan metabolism: 4, 0
- Pentose and glucuronate interconversions: 4, 0
- Caffeine metabolism: 4, 0
- Riboflavin metabolism: 3, 0
- Phenylalanine metabolism: 3, 0
- Taurine and hypotaurine metabolism: 3, 0
- Fatty Acid Degradation: 3, 0
- D-Glutamine and D-glutamate metabolism: 3, 0
- Methane metabolism: 3, 0
- Glycerolipid metabolism: 3, 0
- Inositol phosphate metabolism: 3, 0
- Benzoate degradation: 3, 0
- Ascorbate and aldarate metabolism: 3, 0
- Sphingolipid metabolism: 3, 0
- alpha-Linolenic acid metabolism: 3, 0
- Drug metabolism - cytochrome P450: 3, 0
- Vitamin B6 metabolism: 2, 0
- D-Alanine metabolism: 2, 0
- Synthesis and degradation of ketone bodies: 2, 0
- Galactose metabolism: 2, 0
- Fructose and mannose metabolism: 2, 0
- Folate biosynthesis: 2, 0
- Carbon fixation in photosynthetic organisms: 2, 0
- Tyrosine metabolism: 2, 0
- L-idonate degradation: 2, 0
- Histidine metabolism: 2, 0
- Aminobenzoate degradation: 2, 0
- Styrene degradation: 2, 0
- Ethylbenzene degradation: 2, 0
- Atrazine degradation: 2, 0
- Naphthalene degradation: 2, 0
- Geraniol degradation: 2, 0
- Chloroalkane and chloroalkene degradation: 2, 0
- (aminomethyl)phosphonate degradation: 1, 0
- pyruvate fermentation to acetate and lactate I: 1, 0
- superoxide radicals degradation: 1, 0
- Cyanoamino acid metabolism: 1, 0
- Sulfur metabolism: 1, 0
- S-methyl-5-thio-alpha-D-ribose 1-phosphate degradation II: 1, 0
- Nitrogen metabolism: 1, 0
- 4-hydroxyphenylacetate degradation: 1, 0
- sedoheptulose bisphosphate bypass: 1, 0
- Retinol metabolism: 1, 0
- L-lysine biosynthesis I: 1, 0
- Phosphonate and phosphinate metabolism: 1, 0
- methylglyoxal degradation VI: 1, 0
- Lysine degradation: 1, 0
- Lipopolysaccharide biosynthesis: 1, 0
- Selenocompound metabolism: 1, 0
- superpathway of seleno-compound metabolism: 1, 0
- D-Arginine and D-ornithine metabolism: 1, 0
- enterobacterial common antigen biosynthesis: 1, 0
- lactose degradation II: 1, 0
- Chlorocyclohexane and chlorobenzene degradation: 1, 0
- Xylene degradation: 1, 0
- Biosynthesis of ansamycins: 1, 0
- Metabolism of xenobiotics by cytochrome P450: 1, 0
- formaldehyde oxidation II (glutathione-dependent): 1, 0
- long-chain fatty acid activation: 1, 0
- N-Glycan biosynthesis: 1, 0
- Biosynthesis of unsaturated fatty acids: 1, 0
- superpathway of branched chain amino acid biosynthesis: 1, 0
- superpathway of phospholipid biosynthesis I (bacteria): 1, 0
- Flavone and flavonol biosynthesis: 1, 0
- ATP biosynthesis: 1, 0
- L-leucine degradation I: 1, 0

Biomass reaction Biomass_Bacteria: 54.613 H2O + 59.98 ATP + 0.001787 NAD + 4.5e-05 NADH + 0.000335 NADPH + 0.000112 NADP + 0.000168 CoA + 0.01128 NH3 + 0.000223 FAD + 0.000223 Pyridoxal phosphate + 0.000223 S-Adenosyl-L-methionine + 0.000279 Acetyl-CoA + 0.2557 L-Glutamate + 0.000223 Heme + 0.003008 Mn2+ + 0.5953 Glycine + 0.003008 Zn2+ + 0.4991 L-Alanine + 0.2091 GTP + 0.3334 L-Lysine + 0.2342 L-Aspartate + 0.000223 GSH + 0.00376 Sulfate + 0.2874 L-Arginine + 0.1298 CTP + 0.2557 L-Glutamine + 0.2097 L-Serine + 0.000223 TPP + 0.003008 Cu2+ + 0.1493 L-Methionine + 0.1401 UTP + 0.004512 Ca2+ + 0.05523 L-Tryptophan + 0.18 L-Phenylalanine + 0.134 L-Tyrosine + 3.1e-05 Malonyl-CoA + 9.8e-05 Succinyl-CoA + 0.08899 L-Cysteine + 0.000223 Tetrahydrofolate + 0.004512 Cl- + 0.4378 L-Leucine + 0.02481 dATP + 0.03327 Putrescine + 0.0921 L-Histidine + 0.000223 5-10-Methylenetetrahydrofolate + 0.2148 L-Proline + 0.2342 L-Asparagine + 0.003008 Co2+ + 0.4119 L-Valine + 0.2465 L-Threonine + 0.000223 10-Formyltetrahydrofolate + 0.000223 Chorismate + 0.000223 Riboflavin + 0.02561 dGTP + 0.007519 Mg + 0.006744 Spermidine + 0.2823 L-Isoleucine + 0.000223 5-Methyltetrahydrofolate + 0.02561 dCTP + 0.02481 TTP + 0.000223 Siroheme + 5.5e-05 Bactoprenyl diphosphate + 0.006767 Fe2+ + 0.006767 fe3 + 0.001345 two linked disacharide tripeptide murein units (uncrosslinked, middle of chain) + 0.000605 two disacharide linked murein units, tripeptide crosslinked tetrapeptide (A2pm->D-ala) (middle of chain) + 0.005381 two linked disacharide tetrapeptide murein units (uncrosslinked, middle of chain) + 0.005448 two disacharide linked murein units, tetrapeptide corsslinked tetrapeptide (A2pm->D-ala) (middle of chain) + 0.000673 three disacharide linked murein units (tetrapeptide crosslinked tetrapeptide (A2pm->D-ala) & tetrapeptide corsslinked tetrapeptide (A2pm->D-ala)) (middle of chain) => 59.81 ADP + 58.8062 Phosphate + 0.7498 PPi + 59.81 H+ + Biomass